# Virion - Ebolavirus, Lyssavirus and Morbillivirus - Anguilla rostrata (American eel)
KEGG pathway arot03265
Organism: Anguilla rostrata (American eel) (Eukaryotes > Animals > Fishes > other Teleostei)
Derived from the reference map by orthology, which does not show that the pathway is active here.
Class: Genetic Information Processing > Information processing in viruses

[Genes]
* ncam1b (135236527): neural cell adhesion molecule [K06491]
* 135241228: neural cell adhesion molecule [K06491]
* 135251867: neural cell adhesion molecule [K06491]
* ncam1a (135263258): neural cell adhesion molecule [K06491]
* 135246368: C-type lectin domain family 4 member L/M [K06563]
